Organism: Novipirellula galeiformis. Proteins placed by automatic annotation (unreviewed entries).

Member: N-acylneuraminate cytidylyltransferase (EC 2.7.7.43). Genes: neuA (Pla52o_42540, A0A5C6C9F2), kdsC_2 (Pla52o_24460, A0A5C6CH71)
  an N-acylneuraminate + CTP = a CMP-N-acyl-beta-neuraminate + diphosphate [RHEA:11344]

Pathway: N-acetylneuraminate metabolism (amino-sugar metabolism) in Novipirellula galeiformis.
